# Novobiocin biosynthesis - Fibrella aestuarina
KEGG pathway fae00401
Organism: Fibrella aestuarina (Prokaryotes > Bacteria > Bacteroidota > Fibrella)
Projected from a reference pathway through KEGG orthologs, so not all of it need apply to this organism.
Class: Metabolism > Biosynthesis of other secondary metabolites

Reactions
* L-Tyrosine <=> 3-(4-Hydroxyphenyl)pyruvate. L-Tyrosine + 2-Oxoglutarate <=> 3-(4-Hydroxyphenyl)pyruvate + L-Glutamate (R00734, EC 2.6.1.1, 2.6.1.9). Catalysed by aspartate aminotransferase: FAES_0724; histidinol-phosphate aminotransferase: FAES_0073, FAES_3699, FAES_4825.
* Prephenate => 3-(4-Hydroxyphenyl)pyruvate. Prephenate + NAD+ <=> 3-(4-Hydroxyphenyl)pyruvate + CO2 + NADH + H+ (R01728, EC 1.3.1.12). Catalysed by prephenate dehydrogenase: FAES_4478.
